EMBL GEMs Palleronia marisminoris CECT 7066: Fatty acid synthesis
Organism: Palleronia marisminoris CECT 7066
4 reactions and 2 genes.
The model file names no subsystems; reactions are grouped by the subsystem or pathway that their identifiers have in BiGG, VMH, KEGG or MetaCyc, so a group may be only a fragment of its pathway.

reaction | equation | compartment | EC | gene rule | PMID
FASC200ACP: Fatty acid biosynthesis (n-C20:0) | 3 H+ + Malonyl-[acyl-carrier protein] + 2 NADPH + Octadecanoyl-ACP (n-C18:0ACP) => Acyl carrier protein + CO2 + H2O + 2 NADP+ + Eicosanoyl-ACP (n-C20:0) | cytosol | - | - | -
KAS13: B-ketoacyl synthetase (octadecanoate) | Acetyl-CoA + 23 H+ + 8 Malonyl-CoA + 16 NADPH => 8 CO2 + 9 CoA + 7 H2O + 16 NADP+ + Octadecanoate (n-C18:0) | cytosol | 2.3.1.41 | WP_085852521.1 and WP_085852559.1 | -
KAS17: B-ketoacyl synthetase (n-C18:1) | Acetyl-CoA + 22 H+ + 8 Malonyl-CoA + 15 NADPH => 8 CO2 + 9 CoA + 7 H2O + 15 NADP+ + Octadecenoate (n-C18:1) | cytosol | - | WP_085852521.1 and WP_085852559.1 | -
KAS7: B-ketoacyl synthetase (n-C16:1) | Acetyl-CoA + 19 H+ + 7 Malonyl-CoA + 13 NADPH => 7 CO2 + 8 CoA + 6 H2O + Hexadecenoate (n-C16:1) + 13 NADP+ | cytosol | - | WP_085852521.1 and WP_085852559.1 | -